Organism: Zoysia japonica ssp. nagirizaki
Source: MapMan bin assignment (PLAZA 5.0)

Genes assigned to this bin (1):
- Zjn_sc00001.1.g05970.1.cf.mkhc

MapMan bin: Cell wall organisation > callose > regulatory beta-1,3 glucanase (pdBG)
Identifier: 21.7.2
Parent bin: Cell wall organisation > callose
